Biotin biosynthesis in Thermanaeromonas toyohensis ToBE

Genome GCF_900176005.1 (Clostridia); 5 of 8 orthologous groups present.

- UbiE, Ubiquinone/menaquinone biosynthesis C-methylase UbiE/MenG (COG2226): B9A14_RS01350 (WP_084663289.1, 295 aa), B9A14_RS05335 (WP_084667046.1, 196 aa), B9A14_RS05865 (WP_084664705.1, 210 aa), B9A14_RS07745 (WP_084665143.1, 203 aa), B9A14_RS08795 (WP_084665343.1, 280 aa), B9A14_RS10795 (WP_084665703.1, 239 aa), B9A14_RS12070 (WP_197686511.1, 761 aa), B9A14_RS16005 (WP_084666818.1, 233 aa)
- BioF, 7-keto-8-aminopelargonate synthetase (COG0156; EC 2.3.1.47): B9A14_RS16920 (WP_157109766.1, 87 aa)
  6-carboxyhexanoyl-[ACP] + L-alanine + H(+) = (8S)-8-amino-7-oxononanoate + holo-[ACP] + CO2
- BioA, Adenosylmethionine-8-amino-7-oxononanoate aminotransferase (COG0161; EC 2.6.1.62): B9A14_RS03525 (WP_197686558.1, 61 aa)
  (8S)-8-amino-7-oxononanoate + S-adenosyl-L-methionine = S-adenosyl-4-methylsulfanyl-2-oxobutanoate + (7R,8S)-7,8-diammoniononanoate
- BioB, Biotin synthase (COG0502; EC 2.8.1.6): B9A14_RS03530 (WP_197686559.1, 326 aa), B9A14_RS13280 (WP_084666312.1, 351 aa)
  (4R,5S)-dethiobiotin + (sulfur carrier)-SH + 2 reduced [2Fe-2S]-[ferredoxin] + 2 S-adenosyl-L-methionine = (sulfur carrier)-H + biotin + 2 5'-deoxyadenosine + 2 L-methionine + 2 oxidized [2Fe-2S]-[ferredoxin]
- BirA2, Biotin-protein ligase (COG0340; EC 6.3.4.15): B9A14_RS16155 (WP_084666839.1, 328 aa)
  biotin + L-lysyl-[protein] + ATP = N(6)-biotinyl-L-lysyl-[protein] + AMP + diphosphate + H(+)
Not found in this genome: CypX (COG2124), BioW (COG1424), BioD (COG0132)
